A KEGG organism pathway
Organism: Liquorilactobacillus hordei (Prokaryotes > Bacteria > Bacilli > Liquorilactobacillus)
The steps and any description are KEGG's general ones. This genome's genes are matched to them by orthology.

Reaction sequence 1
1. Oxaloacetate + Acetyl-CoA <=> Citrate. Citrate + CoA <=> Acetyl-CoA + H2O + Oxaloacetate (R00351, EC 2.3.3.5). Catalysed by 2-methylcitrate synthase: BSQ49_09310.
2. Citrate <=> Isocitrate. Citrate <=> cis-Aconitate + H2O (R01325, EC 4.2.1.3). Catalysed by aconitate hydratase A / 2-methylisocitrate dehydratase: BSQ49_09315. Then: Isocitrate <=> cis-Aconitate + H2O (R01900, EC 4.2.1.3). Catalysed by aconitate hydratase A / 2-methylisocitrate dehydratase: BSQ49_09315. Alternatively: Citrate <=> Isocitrate (R01324, EC 4.2.1.3). Catalysed by aconitate hydratase A / 2-methylisocitrate dehydratase: BSQ49_09315.
3. Isocitrate => 2-Oxoglutarate. Isocitrate + NADP+ <=> Oxalosuccinate + NADPH + H+ (R01899, EC 1.1.1.42). Catalysed by isocitrate dehydrogenase: BSQ49_09305. Then: Oxalosuccinate <=> 2-Oxoglutarate + CO2 (R00268, EC 1.1.1.42). Catalysed by isocitrate dehydrogenase: BSQ49_09305. Alternatively: Isocitrate + NADP+ <=> 2-Oxoglutarate + CO2 + NADPH + H+ (R00267, EC 1.1.1.42). Catalysed by isocitrate dehydrogenase: BSQ49_09305.

Reaction sequence 2
1. Pyruvate + Thiamin diphosphate => 2-(alpha-Hydroxyethyl)thiamine diphosphate. Pyruvate + Thiamin diphosphate <=> 2-(alpha-Hydroxyethyl)thiamine diphosphate + CO2 (R00014, EC 1.2.4.1). Catalysed by pyruvate dehydrogenase E1 component subunit alpha: BSQ49_00265; pyruvate dehydrogenase E1 component subunit beta: BSQ49_00270.
2. 2-(alpha-Hydroxyethyl)thiamine diphosphate + Enzyme N6-(lipoyl)lysine <=> [Dihydrolipoyllysine-residue acetyltransferase] S-acetyldihydrolipoyllysine + Thiamin diphosphate (R03270, EC 1.2.4.1). Catalysed by pyruvate dehydrogenase E1 component subunit alpha: BSQ49_00265; pyruvate dehydrogenase E1 component subunit beta: BSQ49_00270.
3. [Dihydrolipoyllysine-residue acetyltransferase] S-acetyldihydrolipoyllysine <=> Acetyl-CoA + Enzyme N6-(dihydrolipoyl)lysine. Acetyl-CoA + Enzyme N6-(dihydrolipoyl)lysine <=> CoA + [Dihydrolipoyllysine-residue acetyltransferase] S-acetyldihydrolipoyllysine (R02569, EC 2.3.1.12). Catalysed by pyruvate dehydrogenase E2 component (dihydrolipoyllysine-residue acetyltransferase): BSQ49_09680, BSQ49_00275.
Alternative to steps 1-3: Pyruvate => Acetyl-CoA. Pyruvate + CoA + NAD+ <=> Acetyl-CoA + CO2 + NADH + H+ (R00209, EC 1.2.1.104). Catalysed by pyruvate dehydrogenase E1 component subunit alpha: BSQ49_00265; pyruvate dehydrogenase E1 component subunit beta: BSQ49_00270; dihydrolipoyl dehydrogenase: BSQ49_00280, BSQ49_09695; pyruvate dehydrogenase E2 component (dihydrolipoyllysine-residue acetyltransferase): BSQ49_09680, BSQ49_00275.
4. Enzyme N6-(dihydrolipoyl)lysine <=> Enzyme N6-(lipoyl)lysine. Enzyme N6-(dihydrolipoyl)lysine + NAD+ <=> Enzyme N6-(lipoyl)lysine + NADH + H+ (R07618, EC 1.8.1.4). Catalysed by dihydrolipoyl dehydrogenase: BSQ49_00280, BSQ49_09695.

Further reactions
Fumarate <=> (S)-Malate. (S)-Malate <=> Fumarate + H2O (R01082, EC 4.2.1.2). Catalysed by fumarate hydratase, class II: BSQ49_00600.
Pyruvate => Oxaloacetate. ATP + Pyruvate + HCO3- <=> ADP + Orthophosphate + Oxaloacetate (R00344, EC 6.4.1.1). Catalysed by pyruvate carboxylase: BSQ49_07335.

This pathway is Citrate cycle (TCA cycle) - Liquorilactobacillus hordei.
KEGG pathway lhw00020
Class: Metabolism > Carbohydrate metabolism

The citrate cycle (TCA cycle, Krebs cycle) is an important aerobic pathway for the final steps of the oxidation of carbohydrates and fatty acids. The cycle starts with acetyl-CoA, the activated form of acetate, derived from glycolysis and pyruvate oxidation for carbohydrates and from beta oxidation of fatty acids. The two-carbon acetyl group in acetyl-CoA is transferred to the four-carbon compound of oxaloacetate to form the six-carbon compound of citrate. In a series of reactions two carbons in citrate are oxidized to CO2 and the reaction pathway supplies NADH for use in the oxidative phosphorylation and other metabolic processes. The pathway also supplies important precursor metabolites including 2-oxoglutarate. At the end of the cycle the remaining four-carbon part is transformed back to oxaloacetate. According to the genome sequence data, many organisms seem to lack genes for the full cycle, but contain genes for specific segments.

Modules complete in this genome
Citrate cycle, first carbon oxidation, oxaloacetate => 2-oxoglutarate (M00010)
Pyruvate oxidation, pyruvate => acetyl-CoA (M00307)
